Organism: Deinococcus ficus. Proteins placed by automatic annotation (unreviewed entries).

Sub-pathway: protoheme from protoporphyrin-IX
Step 1 of 1: protoporphyrin ferrochelatase (EC 4.98.1.1); coproporphyrin ferrochelatase (EC 4.99.1.9). Genes: hemH (DFI_05565, A0A221SV72)
  heme b + 2 H(+) = protoporphyrin IX + Fe(2+) [RHEA:22584]
  Fe-coproporphyrin III + 2 H(+) = coproporphyrin III + Fe(2+) [RHEA:49572]

Not placed at a step:
Member: coproporphyrinogen III oxidase (coproporphyrin-forming) (EC 1.3.3.15). Genes: DFI_05560 (A0A221SV54)
  coproporphyrinogen III + 3 O2 = coproporphyrin III + 3 H2O2 [RHEA:43436]

Pathway: protoheme biosynthesis (porphyrin-containing compound metabolism) in Deinococcus ficus.
